Organism: Zea mays
Source: PlantRegMap
Method: promoter motif matches that lie in conserved elements or pass the FunTFBS conservation filter

Targets with a functional binding site (FunTFBS) (9):
GRMZM2G457562, GRMZM2G363066, GRMZM2G158240, AC216731.3_FG001, GRMZM2G411766, GRMZM2G084881, GRMZM2G475017, GRMZM2G323936, GRMZM2G108861

Targets with a motif in a conserved element (27):
GRMZM2G006370, GRMZM2G018929, GRMZM2G040230, GRMZM2G064903, GRMZM2G077002, GRMZM2G092542, GRMZM2G094497, GRMZM2G112085, GRMZM2G123202, GRMZM2G128315, GRMZM2G129979, GRMZM2G144440, GRMZM2G155337, GRMZM2G165679, GRMZM2G175563, GRMZM2G432738, GRMZM2G452142, GRMZM2G477221, GRMZM2G482046, GRMZM2G486201, GRMZM2G499182, GRMZM5G801949, GRMZM5G815900, GRMZM5G834354, GRMZM5G858754,
GRMZM5G884894, OBF1

Regulon: GRMZM2G026643 targets
Family: HD-ZIP
